Organism: Zea mays
Source: MapMan bin assignment (MapMan store resource 537)

Genes assigned to this bin (9):
- LOC100170246 (hexokinase 2)
- LOC100192075 (hexokinase1)
- LOC100279587 (hexokinase6)
- LOC100283735 (hexokinase-1)
- LOC100285932 (hexokinase-1)
- LOC103636300 (hexokinase-3)
- LOC103650768 (hexokinase-3)
- LOC103651223 (hexokinase-6)
- LOC542510 (hexokinase3)

MapMan bin: Carbohydrate metabolism > sucrose metabolism > degradation > hexokinase
Identifier: 3.1.4.3
Parent bin: Carbohydrate metabolism > sucrose metabolism > degradation
